# Cell cycle organisation > organelle division > mitochondrion and peroxisome division > division factor (PMD)

Organism: Allium sativum
Source: MapMan bin assignment (PLAZA 5.0)

Genes assigned to this bin (1):
- Asa1G04420

Identifier: 13.6.2.3
Parent bin: Cell cycle organisation > organelle division > mitochondrion and peroxisome division
